Pyrimidine degradation in Simkaniaceae bacterium

Genome GCA_018399055.1 (Chlamydiota); 3 of 7 orthologous groups present.

- PncA, Ureidoacrylate amidohydrolase (COG1335; EC 3.5.1.110): KFB95_03050 (QVL56194.1, 190 aa), KFB95_07395 (QVL55132.1, 194 aa)
- NfnB, Malonic semialdehyde reductase (COG0778; EC 1.1.1.298): KFB95_04960 (QVL56574.1, 201 aa)
- YdfG, 3-hydroxy acid dehydrogenase (COG4221; 1.1.1.298;EC 1.1.1.381): KFB95_08005 (QVL55245.1, 227 aa)
Not found in this genome: SsuD (COG2141), RidA (COG0251), RutF (COG1853), UraA (COG2233)
